Organism: Maylandia zebra. Proteins placed by automatic annotation (unreviewed entries).

Member: tetrahydrofolate synthase (EC 6.3.2.17). Genes: ENSMZEG00005000819.1 (A0A3P9ATH4), ENSMZEG00005000864.1 (A0A3P9ATQ5)
  (6S)-5,6,7,8-tetrahydrofolyl-(gamma-L-Glu)(n) + L-glutamate + ATP = (6S)-5,6,7,8-tetrahydrofolyl-(gamma-L-Glu)(n+1) + ADP + phosphate + H(+) [RHEA:10580]

Pathway: tetrahydrofolylpolyglutamate biosynthesis (cofactor biosynthesis) in Maylandia zebra.
